AMP biosynthesis via salvage pathway in Zavarzinia compransoris

Class: Purine metabolism. Proteins placed by automatic annotation (unreviewed entries).

Sub-pathway: AMP from ADP
Step 1 of 1: adenylate kinase (EC 2.7.4.3). Genes: adk (DKG75_19235, A0A317E153)
  AMP + ATP = 2 ADP [RHEA:12973]
